Mycolic acid biosynthesis - Gallaecimonas kandeliae
KEGG pathway gkn00074
Organism: Gallaecimonas kandeliae (Prokaryotes > Bacteria > Enterobacteria > Gallaecimonas)
The steps and any description are KEGG's general ones. This genome's genes are matched to them by orthology.
Class: Metabolism > Lipid metabolism

Mycolic acids are alpha-alkyl, beta-hydroxy long-chain fatty acids, which are essential components of the cell walls of mycobacteria and related bacteria such as Nocardia and Rhodococcus. The structures of mycolic acids are composed of a meromycolic chain and an alpha-branch. Functional groups and carbon chain lengths vary depending on the genus, species and strain levels of bacteria. Corynebacteria also synthesize mycolic acids, called corynomycolic acids, which are shorter and less modified than mycobacterial mycolic acids. In mycobacteria, the biosynthetic pathway starts with de novo synthesis and elongation of fatty acids by FAS I and FAS II, respectively. FAS II products undergo further elongation, desaturation and modification to produce meromycolic acids, while carboxylation of very-long-chain acyl-CoA further elongated by FAS I yields carboxyacyl-CoA (alpha-branch). Mycolic beta-ketoester formed by condensation of the activated meromycolic chain and the carboxylated acyl chain, upon reduction, leads to the mature mycolate, TMM (trehalose monomycolate). Mycolyltransferase (Ag85) then catalyzes the transfer of a mycolate from TMM to the cell wall arabinogalactan and to other TMMs to form mAGP and TDM (trehalose dimycolate), respectively.

## Reactions
Malonyl-CoA + Acyl-carrier protein => Malonyl-[acyl-carrier protein]. Malonyl-CoA + Acyl-carrier protein <=> CoA + Malonyl-[acyl-carrier protein] (R01626, EC 2.3.1.39). Catalysed by [acyl-carrier-protein] S-malonyltransferase: fabD (PVT67_09225).
Apo-[acyl-carrier protein] => Acyl-carrier protein. CoA + Apo-[acyl-carrier protein] <=> Adenosine 3',5'-bisphosphate + Acyl-carrier protein (R01625, EC 2.7.8.7). Catalysed by holo-[acyl-carrier protein] synthase: acpS (PVT67_04015).

## Other genes on the map
acpP (PVT67_09215): acyl carrier protein [K02078]
PVT67_09840: acyl carrier protein [K02078]
PVT67_09845: phosphopantetheine-binding protein [K02078]
PVT67_10900: phosphopantetheine-binding protein [K02078]
